Lipoprotein biosynthesis (diacylglyceryl transfer) in Ciceribacter lividus

Class: Protein modification. Proteins placed by automatic annotation (unreviewed entries).

Member: phosphatidylglycerol--prolipoprotein diacylglyceryl transferase (EC 2.5.1.145). Genes: lgt (DFR48_101250, A0A6I7HQW1)
  L-cysteinyl-[prolipoprotein] + a 1,2-diacyl-sn-glycero-3-phospho-(1'-sn-glycerol) = an S-1,2-diacyl-sn-glyceryl-L-cysteinyl-[prolipoprotein] + sn-glycerol 1-phosphate + H(+) [RHEA:56712]
